Pathway: Streptomycin biosynthesis - Desulfitobacterium dehalogenans
KEGG pathway ddh00521
Organism: Desulfitobacterium dehalogenans (Prokaryotes > Bacteria > Clostridia > Desulfitobacterium)
Genes are placed on KEGG's reference pathway by orthology. The organism may not use every step.
Class: Metabolism > Biosynthesis of other secondary metabolites

[dTDP-L-Rha biosynthesis, Glc-1P => dTDP-L-Rha (module M00793, complete in this genome)]
Step 1: D-Glucose 1-phosphate => dTDP-glucose. dTTP + D-Glucose 1-phosphate <=> Diphosphate + dTDP-glucose (R02328, EC 2.7.7.24). Catalysed by glucose-1-phosphate thymidylyltransferase: Desde_0236.
Step 2: dTDP-glucose => dTDP-4-oxo-6-deoxy-D-glucose. dTDP-glucose <=> dTDP-4-oxo-6-deoxy-D-glucose + H2O (R06513, EC 4.2.1.46). Catalysed by dTDP-glucose 4,6-dehydratase: Desde_0235.
Step 3: dTDP-4-oxo-6-deoxy-D-glucose <=> dTDP-4-dehydro-beta-L-rhamnose (R06514, EC 5.1.3.13). Catalysed by dTDP-4-dehydrorhamnose 3,5-epimerase: Desde_3539.
Step 4: dTDP-4-dehydro-beta-L-rhamnose => dTDP-L-rhamnose. dTDP-L-rhamnose + NADP+ <=> dTDP-4-dehydro-beta-L-rhamnose + NADPH + H+ (R02777, EC 1.1.1.133). Catalysed by dTDP-4-dehydrorhamnose reductase: Desde_3833.

[Further reactions]
* D-Glucose 1-phosphate <=> D-Glucose 6-phosphate (R08639, EC 5.4.2.2). Catalysed by phosphoglucomutase: Desde_2272.
* D-Glucose => D-Glucose 6-phosphate. ATP + D-Glucose <=> ADP + D-Glucose 6-phosphate (R00299, EC 2.7.1.2). Catalysed by glucokinase: Desde_2630.

[Modules complete in this genome]
* dTDP-L-Rha biosynthesis, Glc-1P => dTDP-L-Rha (M00793)
